Lipid metabolism > glycerolipid biosynthesis > phosphatidate > mitochondrial lysophosphatidate biosynthesis > glycerol-3-phosphate acyltransferase (GPAT1-3)
Zea mays, MapMan bin assignment (PLAZA 5.0)

Identifier: 5.2.1.3.1
Parent bin: Lipid metabolism > glycerolipid biosynthesis > phosphatidate > mitochondrial lysophosphatidate biosynthesis

Genes assigned to this bin (5):
LOC100281738, LOC100281851, LOC100382138, LOC100382183, LOC103648202
